Pathway: Terpenoid backbone biosynthesis - Thermoplasma volcanium
KEGG pathway tvo00900
Organism: Thermoplasma volcanium (Prokaryotes > Archaea > Thermoplasmatota > Thermoplasma)
Genes are placed on KEGG's reference pathway by orthology. The organism may not use every step.
Class: Metabolism > Metabolism of terpenoids and polyketides

C5 isoprenoid biosynthesis, mevalonate pathway, archaea (module M00849, complete in this genome)
1. Acetyl-CoA <=> Acetoacetyl-CoA. 2 Acetyl-CoA <=> CoA + Acetoacetyl-CoA (R00238, EC 2.3.1.9). Catalysed by acetyl-CoA C-acetyltransferase: TVG0067506, TVG0142182, TVG0643747, TVG1323003.
2. Acetoacetyl-CoA + Acetyl-CoA => (S)-3-Hydroxy-3-methylglutaryl-CoA. (S)-3-Hydroxy-3-methylglutaryl-CoA + CoA <=> Acetyl-CoA + H2O + Acetoacetyl-CoA (R01978, EC 2.3.3.10). Catalysed by hydroxymethylglutaryl-CoA synthase: TVG0141026.
3. (S)-3-Hydroxy-3-methylglutaryl-CoA <=> (R)-Mevalonate. (R)-Mevalonate + CoA + 2 NAD+ <=> (S)-3-Hydroxy-3-methylglutaryl-CoA + 2 NADH + 2 H+ (R02081, EC 1.1.1.88). Catalysed by hydroxymethylglutaryl-CoA reductase: TVG1221182.
4. (R)-Mevalonate => (R)-5-Phosphomevalonate. Reaction R02245. No gene is listed for this step.
5. (R)-5-Phosphomevalonate => trans-Anhydromevalonate 5-phosphate. Reaction R12894. No gene is listed for this step.
6. trans-Anhydromevalonate 5-phosphate => Isopentenyl phosphate. trans-Anhydromevalonate 5-phosphate <=> Isopentenyl phosphate + CO2 (R12895, EC 4.1.1.126). Catalysed by flavin prenyltransferase: TVG0450298.
7. From the product of step 3: (R)-Mevalonate => (R)-Mevalonate 3-phosphate. (R)-Mevalonate + ATP <=> (R)-Mevalonate 3-phosphate + ADP (R10779, EC 2.7.1.185). Catalysed by mevalonate-3-kinase: TVG0327166.
8. (R)-Mevalonate 3-phosphate => (R)-Mevalonate 3,5-bisphosphate. (R)-Mevalonate 3-phosphate + ATP <=> (R)-Mevalonate 3,5-bisphosphate + ADP (R10780, EC 2.7.1.186). Catalysed by mevalonate-3-phosphate-5-kinase: TVG0885910.
9. (R)-Mevalonate 3,5-bisphosphate => Isopentenyl phosphate. (R)-Mevalonate 3,5-bisphosphate <=> Isopentenyl phosphate + CO2 + Orthophosphate (R10781, EC 4.1.1.110). Catalysed by bisphosphomevalonate decarboxylase: TVG0411662.
10. Isopentenyl phosphate => Isopentenyl diphosphate. ATP + Isopentenyl phosphate <=> ADP + Isopentenyl diphosphate (R10093, EC 2.7.4.26). Catalysed by isopentenyl phosphate kinase: TVG0187430.
11. Isopentenyl diphosphate <=> Dimethylallyl diphosphate (R01123, EC 5.3.3.2). Catalysed by isopentenyl-diphosphate Delta-isomerase: TVG0186390.

C10-C20 isoprenoid biosynthesis, bacteria (module M00364, complete in this genome)
1. Dimethylallyl diphosphate + Isopentenyl diphosphate => Geranyl diphosphate. Dimethylallyl diphosphate + Isopentenyl diphosphate <=> Diphosphate + Geranyl diphosphate (R01658, EC 2.5.1.1). Catalysed by geranylgeranyl diphosphate synthase, type I: TVG0276764.
2. Geranyl diphosphate + Isopentenyl diphosphate => trans,trans-Farnesyl diphosphate. Geranyl diphosphate + Isopentenyl diphosphate <=> Diphosphate + trans,trans-Farnesyl diphosphate (R02003, EC 2.5.1.10). Catalysed by geranylgeranyl diphosphate synthase, type I: TVG0276764.
3. trans,trans-Farnesyl diphosphate + Isopentenyl diphosphate => Geranylgeranyl diphosphate. trans,trans-Farnesyl diphosphate + Isopentenyl diphosphate <=> Diphosphate + Geranylgeranyl diphosphate (R02061, EC 2.5.1.29). Catalysed by geranylgeranyl diphosphate synthase, type I: TVG0276764.

Further reactions
  trans,trans-Farnesyl diphosphate => all-trans-Octaprenyl diphosphate. trans,trans-Farnesyl diphosphate + 5 Isopentenyl diphosphate <=> all-trans-Octaprenyl diphosphate + 5 Diphosphate (R09248, EC 2.5.1.90). Catalysed by octaprenyl-diphosphate synthase: TVG1113858.
  Geranylgeranyl diphosphate => tritrans,heptacis-Undecaprenyl diphosphate. Geranylgeranyl diphosphate + 7 Isopentenyl diphosphate <=> 7 Diphosphate + tritrans,heptacis-Undecaprenyl diphosphate (R09730, EC 2.5.1.89). Catalysed by tritrans,polycis-undecaprenyl-diphosphate synthase [geranylgeranyl-diphosphate specific]: TVG0591988.

Modules complete in this genome
  C10-C20 isoprenoid biosynthesis, bacteria (M00364)
  C10-C20 isoprenoid biosynthesis, archaea (M00365)
  C5 isoprenoid biosynthesis, mevalonate pathway, archaea (M00849)
